Mureine biosynthesis in Thermoanaerobacter italicus Ab9

Genome GCF_000025645.1 (Clostridia); 11 of 11 orthologous groups present.

- MurA, UDP-N-acetylglucosamine enolpyruvyl transferase (COG0766; EC 2.5.1.7): THIT_RS00725 (WP_012994310.1, 416 aa), THIT_RS07375 (WP_012995472.1, 417 aa), THIT_RS11525 (WP_012996200.1, 417 aa)
- MurB, UDP-N-acetylmuramate dehydrogenase (COG0812; 1.3.1.98): THIT_RS08250 (WP_012995626.1, 301 aa)
- MurC, UDP-N-acetylmuramate-alanine ligase (COG0773; EC 6.3.2.8): THIT_RS11215 (WP_012996143.1, 464 aa)
- MurD, UDP-N-acetylmuramoylalanine-D-glutamate ligase (COG0771; EC 6.3.2.9): THIT_RS07390 (WP_012995475.1, 454 aa)
- MurE, UDP-N-acetylmuramyl tripeptide synthase (COG0769; EC 6.3.2.13): THIT_RS00040 (WP_009052050.1, 446 aa), THIT_RS07405 (WP_012995478.1, 483 aa), THIT_RS11915 (WP_012996267.1, 876 aa)
- MurF, UDP-N-acetylmuramyl pentapeptide synthase (COG0770; EC 6.3.2.10): THIT_RS03865 (WP_012994857.1, 179 aa), THIT_RS07400 (WP_012995477.1, 461 aa)
- Rfe, UDP-N-acetylmuramyl pentapeptide phosphotransferase/UDP-N-acetylglucosamine-1-phosphate transferase (COG0472; EC 2.7.8.13): THIT_RS00705 (WP_012994306.1, 346 aa), THIT_RS05505 (WP_012995168.1, 271 aa), THIT_RS07395 (WP_012995476.1, 316 aa)
- MurG, UDP-N-acetylglucosamine:LPS N-acetylglucosamine transferase (COG0707; EC 2.4.1.227): THIT_RS07380 (WP_012995473.1, 364 aa)
- MurI, Glutamate racemase (COG0796; EC 5.1.1.3): THIT_RS02870 (WP_012994699.1, 264 aa)
- DdlA, D-alanine-D-alanine ligase (COG1181; EC 6.3.2.4): THIT_RS00325 (WP_245522843.1, 306 aa), THIT_RS11080 (WP_012996116.1, 359 aa), THIT_RS11915 (WP_012996267.1, 876 aa)
- Alr, Alanine racemase (COG0787; EC 5.1.1.1): THIT_RS09270 (WP_012995809.1, 385 aa)
